Pathway: Pathways in cancer - Lemur catta (Ring-tailed lemur) (part 2 of 2)
KEGG pathway lcat05200
Organism: Lemur catta (Ring-tailed lemur) (Eukaryotes > Animals > Mammals > Primates)
Derived from the reference map by orthology, which does not show that the pathway is active here.

[Genes]
  EP300 (123640316): histone acetyltransferase p300 [K04498; EC 2.3.1.48]
  SMAD2 (123621890): mothers against decapentaplegic homolog 2 [K04500]
  SMAD4 (123621953): mothers against decapentaplegic homolog 4 isoform X1 [K04501]
  CCND1 (123642799): G1/S-specific cyclin-D1 isoform X1 [K04503]
  PPARD (123632848): peroxisome proliferator-activated receptor delta [K04504]
  RHOA (123623278): transforming protein RhoA [K04513]
  123643616: transforming protein RhoA-like [K04513]
  ROCK1 (123621906): rho-associated protein kinase 1 [K04514; EC 2.7.11.39]
  CAMK2D (123627700): calcium/calmodulin-dependent protein kinase type II subunit delta isoform X1 [K04515; EC 2.7.11.17]
  CAMK2A (123638072): calcium/calmodulin-dependent protein kinase type II subunit alpha [K04515; EC 2.7.11.17]
  CAMK2B (123647608): calcium/calmodulin-dependent protein kinase type II subunit beta isoform X1 [K04515; EC 2.7.11.17]
  CAMK2G (123650285): calcium/calmodulin-dependent protein kinase type II subunit gamma isoform X1 [K04515; EC 2.7.11.17]
  GNB1 (123636000): guanine nucleotide-binding protein G(I)/G(S)/G(T) subunit beta-1 [K04536]
  GNB2 (123631640): guanine nucleotide-binding protein G(I)/G(S)/G(T) subunit beta-2 [K04537]
  GNB4 (123630284): guanine nucleotide-binding protein subunit beta-4 [K04538]
  GNB5 (123622795): guanine nucleotide-binding protein subunit beta-5 [K04539]
  GNG3 (123641343): guanine nucleotide-binding protein G(I)/G(S)/G(O) subunit gamma-3 [K04540]
  GNG4 (123627584): guanine nucleotide-binding protein G(I)/G(S)/G(O) subunit gamma-4 [K04541]
  123648542: guanine nucleotide-binding protein G(I)/G(S)/G(O) subunit gamma-5-like [K04542]
  GNG7 (123633190): guanine nucleotide-binding protein G(I)/G(S)/G(O) subunit gamma-7 [K04543]
  GNG8 (123623917): guanine nucleotide-binding protein G(I)/G(S)/G(O) subunit gamma-8 [K04544]
  GNG10 (123646542): guanine nucleotide-binding protein G(I)/G(S)/G(O) subunit gamma-10 isoform X1 [K04545]
  GNG11 (123647376): guanine nucleotide-binding protein G(I)/G(S)/G(O) subunit gamma-11 [K04546]
  GNG13 (123631427): guanine nucleotide-binding protein G(I)/G(S)/G(O) subunit gamma-13 [K04547]
  GNGT1 (123647151): guanine nucleotide-binding protein G(T) subunit gamma-T1 [K04548]
  GNGT2 (123620748): guanine nucleotide-binding protein G(I)/G(S)/G(O) subunit gamma-T2 [K04549]
  BCL2L1 (123622846): bcl-2-like protein 1 [K04570]
  GNAI2 (123623249): guanine nucleotide-binding protein G(i) subunit alpha-2 [K04630]
  GNAI3 (123635002): guanine nucleotide-binding protein G(i) subunit alpha-3 [K04630]
  GNAI1 (123647150): guanine nucleotide-binding protein G(i) subunit alpha-1 [K04630]
  123622308: neuroendocrine secretory protein 55-like [K04632]
  123622310: guanine nucleotide-binding protein G(s) subunit alpha isoforms short isoform X1 [K04632]
  GNAQ (123646308): guanine nucleotide-binding protein G(q) subunit alpha [K04634]
  GNA11 (123633418): guanine nucleotide-binding protein subunit alpha-11 [K04635]
  GNA13 (123650582): guanine nucleotide-binding protein subunit alpha-13 isoform X1 [K04639]
  BMP4 (123649038): bone morphogenetic protein 4 isoform X1 [K04662]
  TGFBR1 (123645745): TGF-beta receptor type-1 isoform X1 [K04674; EC 2.7.11.30]
  SP1 (123639764): transcription factor Sp1 isoform X1 [K04684]
  CDKN2B (123646043): cyclin-dependent kinase 4 inhibitor B isoform X1 [K04685]
  IFNG (123640661): interferon gamma [K04687]
  RPS6KB1 (123620401): ribosomal protein S6 kinase beta-1 isoform X1 [K04688; EC 2.7.11.1]
  RPS6KB2 (123642847): ribosomal protein S6 kinase beta-2 isoform X1 [K04688; EC 2.7.11.1]
  STAT3 (123620960): signal transducer and activator of transcription 3 isoform X1 [K04692]
  PIM1 (123631841): serine/threonine-protein kinase pim-1 isoform X1 [K04702; EC 2.7.11.1]
  CBL (123641479): E3 ubiquitin-protein ligase CBL isoform X1 [K04707; EC 2.3.2.27]
  XIAP (123628616): E3 ubiquitin-protein ligase XIAP [K04725; EC 2.3.2.27]
  BID (123640175): BH3-interacting domain death agonist [K04726]
  NFKBIA (123650127): NF-kappa-B inhibitor alpha [K04734]
  RELA (123641353): transcription factor p65 isoform X1 [K04735]
  IL3RA (123628072): interleukin-3 receptor subunit alpha isoform X1 [K04737]
  CSF2RB (123639302): cytokine receptor common subunit beta [K04738]
  IL6R (123634024): interleukin-6 receptor subunit alpha isoform X1 [K05055]
  IL6ST (123647990): interleukin-6 receptor subunit beta isoform X1 [K05060]
  CSF3R (123635757): granulocyte colony-stimulating factor receptor isoform X1 [K05061]
  IL12RB1 (123639640): interleukin-12 receptor subunit beta-1 isoform X1 [K05063]
  IL12RB2 (123635541): interleukin-12 receptor subunit beta-2 [K05064]
  IL23R (123635542): interleukin-23 receptor [K05065]
  123628075: granulocyte-macrophage colony-stimulating factor receptor subunit alpha-like isoform X1 [K05066]
  IL5RA (123623052): interleukin-5 receptor subunit alpha isoform X1 [K05067]
  IL2RA (123623027): interleukin-2 receptor subunit alpha isoform X1 [K05068]
  IL2RB (123639296): interleukin-2 receptor subunit beta [K05069]
  IL2RG (123628744): cytokine receptor common subunit gamma [K05070]
  IL4R (123632505): interleukin-4 receptor subunit alpha isoform X1 [K05071]
  IL7R (123647965): interleukin-7 receptor subunit alpha isoform X1 [K05072]
  IL15RA (123623028): interleukin-15 receptor subunit alpha isoform X1 [K05074]
  IL13RA1 (123628771): interleukin-13 receptor subunit alpha-1 [K05076]
  EPOR (123634704): erythropoietin receptor [K05079]
  ERBB2 (123620839): receptor tyrosine-protein kinase erbB-2 isoform X1 [K05083; EC 2.7.10.1]
  IGF1R (123645036): insulin-like growth factor 1 receptor isoform X1 [K05087; EC 2.7.10.1]
  PDGFRB (123638073): platelet-derived growth factor receptor beta isoform X1 [K05089; EC 2.7.10.1]
  CSF1R (123638075): macrophage colony-stimulating factor 1 receptor [K05090; EC 2.7.10.1]
  KIT (123624843): mast/stem cell growth factor receptor Kit isoform X1 [K05091; EC 2.7.10.1]
  FLT3 (123648920): receptor-type tyrosine-protein kinase FLT3 [K05092; EC 2.7.10.1]
  FGFR2 (123650464): LOW QUALITY PROTEIN: fibroblast growth factor receptor 2 [K05093; EC 2.7.10.1]
  FGFR3 (123622909): fibroblast growth factor receptor 3 isoform X1 [K05094; EC 2.7.10.1]
  FGFR4 (123623468): fibroblast growth factor receptor 4 isoform X1 [K05095; EC 2.7.10.1]
  FLT4 (123621678): vascular endothelial growth factor receptor 3 isoform X1 [K05097; EC 2.7.10.1]
  MET (123646854): hepatocyte growth factor receptor isoform X1 [K05099; EC 2.7.10.1]
  ALK (123636762): ALK tyrosine kinase receptor [K05119; EC 2.7.10.1]
  RET (123649762): proto-oncogene tyrosine-protein kinase receptor Ret [K05126; EC 2.7.10.1]
  IFNAR1 (123630696): interferon alpha/beta receptor 1 [K05130]
  IFNAR2 (123630694): interferon alpha/beta receptor 2 isoform X1 [K05131]
  IFNGR1 (123633306): interferon gamma receptor 1 [K05132]
  IFNGR2 (123630699): interferon gamma receptor 2 [K05133]
  IL6 (123646908): interleukin-6 [K05405]
  IL12A (123646097): interleukin-12 subunit alpha [K05406]
  123645632: interferon alpha [K05414]
  123645638: interferon alpha [K05414]
  123645752: interferon alpha [K05414]
  123645754: interferon alpha [K05414]
  123645755: interferon alpha [K05414]
  123645758: interferon alpha [K05414]
  123646712: interferon alpha [K05414]
  IL12B (123638007): interleukin-12 subunit beta [K05425]
  IL23A (123639651): interleukin-23 subunit alpha [K05426]
  IL5 (123637751): interleukin-5 [K05428]
  IL2 (123637712): interleukin-2 [K05429]
  IL4 (123637755): interleukin-4 isoform X1 [K05430]
  IL7 (123644763): interleukin-7 isoform X1 [K05431]
  IL15 (123638542): interleukin-15 [K05433]
  IL13 (123638705): interleukin-13 [K05435]
  EPO (123631644): erythropoietin isoform X1 [K05437]
  VEGFA (123631928): vascular endothelial growth factor A [K05448]
  VEGFD (123628106): vascular endothelial growth factor D isoform X1 [K05449]
  VEGFC (123638671): vascular endothelial growth factor C [K05449]
  IGF1 (123639374): insulin-like growth factor I isoform X1 [K05459]
  HGF (123647201): hepatocyte growth factor isoform X1 [K05460]
  KITLG (123639466): kit ligand isoform X1 [K05461]
  LAMC1 (123627028): laminin subunit gamma-1 [K05635]
  LAMB1 (123647712): laminin subunit beta-1 [K05636]
  LAMA1 (123621697): laminin subunit alpha-1 [K05637]
  LAMA2 (123633252): laminin subunit alpha-2 [K05637]
  NFE2L2 (123643743): nuclear factor erythroid 2-related factor 2 isoform X1 [K05638]
  CDH1 (123625167): cadherin-1 [K05689]
  CTNNA2 (123637107): catenin alpha-2 isoform X1 [K05691]
  CTNNA1 (123637827): catenin alpha-1 [K05691]
  CTNNA3 (123650014): catenin alpha-3 [K05691]
  FN1 (123644039): fibronectin isoform X1 [K05717]
  ITGB1 (123626683): integrin beta-1 isoform X1 [K05719]
  PTK2 (123644599): focal adhesion kinase 1 isoform X1 [K05725; EC 2.7.10.2]
  PLCB4 (123622057): 1-phosphatidylinositol 4,5-bisphosphate phosphodiesterase beta-4 isoform X1 [K05858; EC 3.1.4.11]
  PLCB1 (123622065): 1-phosphatidylinositol 4,5-bisphosphate phosphodiesterase beta-1 isoform X1 [K05858; EC 3.1.4.11]
  PLCB2 (123624366): 1-phosphatidylinositol 4,5-bisphosphate phosphodiesterase beta-2 isoform X1 [K05858; EC 3.1.4.11]
  PLCB3 (123641430): 1-phosphatidylinositol 4,5-bisphosphate phosphodiesterase beta-3 isoform X1 [K05858; EC 3.1.4.11]
  PLCG2 (123625473): 1-phosphatidylinositol 4,5-bisphosphate phosphodiesterase gamma-2 [K05859; EC 3.1.4.11]
  DLL3 (123624338): delta [K06051]
  DLL4 (123626831): delta [K06051]
  DLL1 (123633469): delta [K06051]
  JAG1 (123622822): protein jagged-1 [K06052]
  HES1 (123630402): transcription factor HES-1 [K06054]
  HES5 (123634748): transcription factor HES-5 [K06055]
  123630240: histone deacetylase 1-like [K06067; EC 3.5.1.98]
  HDAC2 (123633182): histone deacetylase 2 [K06067; EC 3.5.1.98]
  123634666: LOW QUALITY PROTEIN: histone deacetylase 1-like [K06067; EC 3.5.1.98]
  HDAC1 (123635833): histone deacetylase 1 [K06067; EC 3.5.1.98]
  PTCH1 (123645901): protein patched homolog 1 isoform X1 [K06225]
  SMO (123646996): smoothened homolog isoform X1 [K06226]
  SUFU (123650079): suppressor of fused homolog isoform X1 [K06229]
  GLI3 (123647268): transcriptional activator GLI3 [K06230]
  HHIP (123638455): hedgehog interacting protein [K06231]
  COL4A5 (123628143): collagen alpha-5(IV) chain isoform X1 [K06237]
  COL4A6 (123628302): collagen alpha-6(IV) chain [K06237]
  COL4A3 (123644098): collagen alpha-3(IV) chain [K06237]
  COL4A4 (123644099): collagen alpha-4(IV) chain [K06237]
  COL4A1 (123649315): collagen alpha-1(IV) chain [K06237]
  COL4A2 (123649345): collagen alpha-2(IV) chain [K06237]
  123621656: laminin, alpha 3/5 [K06240]
  LAMA5 (123622511): LOW QUALITY PROTEIN: laminin subunit alpha-5 [K06240]
  LAMA4 (123633180): laminin subunit alpha-4 isoform X1 [K06241]
  LAMB2 (123623287): laminin subunit beta-2 isoform X1 [K06243]
  LAMB3 (123626918): laminin subunit beta-3 [K06244]
  LAMB4 (123647710): laminin subunit beta-4 [K06245]
  LAMC2 (123626869): laminin subunit gamma-2 [K06246]
  LAMC3 (123646589): laminin subunit gamma-3 [K06247]
  ITGA2B (123621031): integrin alpha-IIb isoform X1 [K06476]
  ITGA2 (123648225): integrin alpha-2 [K06481]
  ITGA3 (123620728): integrin alpha-3 [K06482]
  ITGA6 (123643937): integrin alpha-6 isoform X1 [K06485]
  ITGAV (123643975): integrin alpha-V isoform X1 [K06487]
  RB1 (123649357): retinoblastoma-associated protein isoform X1 [K06618]
  ABL1 (123646592): tyrosine-protein kinase ABL1 isoform X1 [K06619; EC 2.7.10.2]
  E2F3 (123638325): transcription factor E2F3 isoform X1 [K06620]
  123645633: cyclin-dependent kinase inhibitor 2A [K06621]
  CDKN1B (123639989): cyclin-dependent kinase inhibitor 1B [K06624]
  CDKN1A (123632883): cyclin-dependent kinase inhibitor 1 [K06625]
  CCNE1 (123624519): G1/S-specific cyclin-E1 isoform X1 [K06626]
  CCNE2 (123644579): G1/S-specific cyclin-E2 isoform X1 [K06626]
  CCNA2 (123638601): cyclin-A2 [K06627]
  CCNA1 (123649215): cyclin-A1 isoform X1 [K06627]
  123627975: E3 ubiquitin-protein ligase Mdm2-like [K06643; EC 2.3.2.27]
  MDM2 (123639534): E3 ubiquitin-protein ligase Mdm2 isoform X1 [K06643; EC 2.3.2.27]
  DCC (123621959): netrin receptor DCC [K06765]
  FOXO1 (123649234): forkhead box protein O1 [K07201]
  MTOR (123634479): serine/threonine-protein kinase mTOR [K07203; EC 2.7.11.1]
  IKBKB (123626609): inhibitor of nuclear factor kappa-B kinase subunit beta isoform X1 [K07209; EC 2.7.11.10]
  IKBKG (123628501): NF-kappa-B essential modulator isoform X1 [K07210]
  SLC2A1 (123634267): solute carrier family 2, facilitated glucose transporter member 1 [K07299]
  ARHGEF12 (123641456): rho guanine nucleotide exchange factor 12 isoform X1 [K07532]
  GNB3 (123640104): guanine nucleotide-binding protein G(I)/G(S)/G(T) subunit beta-3 [K07825]
  KRAS (123639921): GTPase KRas [K07827]
  NRAS (123635081): GTPase NRas [K07828]
  RALA (123647769): ras-related protein Ral-A [K07834]
  RALB (123643581): ras-related protein Ral-B [K07835]
  RAC2 (123639294): ras-related C3 botulinum toxin substrate 2 isoform X1 [K07860]
  RAC3 (123650723): ras-related C3 botulinum toxin substrate 3 isoform X1 [K07861]
  RASSF5 (123627130): ras association domain-containing protein 5 isoform X1 [K08015]
  ADCY1 (123647256): adenylate cyclase type 1 [K08041; EC 4.6.1.1]
  ADCY2 (123648063): adenylate cyclase type 2 [K08042; EC 4.6.1.1]
  ADCY3 (123636670): adenylate cyclase type 3 [K08043; EC 4.6.1.1]
  ADCY4 (123650680): adenylate cyclase type 4 isoform X1 [K08044; EC 4.6.1.1]
  ADCY5 (123630472): adenylate cyclase type 5 isoform X1 [K08045; EC 4.6.1.1]
  ADCY6 (123640442): adenylate cyclase type 6 isoform X1 [K08046; EC 4.6.1.1]
  ADCY7 (123625466): adenylate cyclase type 7 isoform X1 [K08047; EC 4.6.1.1]
  ADCY8 (123644339): adenylate cyclase type 8 isoform X1 [K08048; EC 4.6.1.1]
  ADCY9 (123632319): adenylate cyclase type 9 isoform X1 [K08049; EC 4.6.1.1]
  HIF1A (123648307): hypoxia-inducible factor 1-alpha isoform X1 [K08268]
  RUNX1 (123630713): runt-related transcription factor 1 isoform X1 [K08367]
  LPAR5 (123640118): lysophosphatidic acid receptor 5 [K08390]
  RXRA (123645800): retinoic acid receptor RXR-alpha isoform X1 [K08524]
  RXRB (123631819): retinoic acid receptor RXR-beta isoform X1 [K08525]
  RXRG (123634579): retinoic acid receptor RXR-gamma [K08526]
  RARA (123620865): retinoic acid receptor alpha isoform X1 [K08527]
  RARB (123628247): retinoic acid receptor beta isoform X1 [K08528]
  PPARG (123638104): peroxisome proliferator-activated receptor gamma isoform X1 [K08530]
  ESR1 (123633382): estrogen receptor isoform X1 [K08550]
  ESR2 (123648194): estrogen receptor beta isoform X1 [K08551]
  AR (123628889): androgen receptor [K08557]
  BIRC5 (123650645): baculoviral IAP repeat-containing protein 5 [K08731]
  RALGDS (123646555): ral guanine nucleotide dissociation stimulator isoform X1 [K08732]
  APPL1 (123623370): DCC-interacting protein 13-alpha isoform X1 [K08733]
  MLH1 (123627319): DNA mismatch repair protein Mlh1 isoform X1 [K08734]
  MSH2 (123636896): DNA mismatch repair protein Msh2 isoform X1 [K08735]
  MSH3 (123648584): DNA mismatch repair protein Msh3 isoform X1 [K08736]
  MSH6 (123636898): DNA mismatch repair protein Msh6 isoform X1 [K08737]
  123620171: cytochrome c [K08738]
  123638028: cytochrome c [K08738]
  123638197: cytochrome c [K08738]
  123639916: cytochrome c [K08738]
  123643690: cytochrome c [K08738]
  123645426: cytochrome c [K08738]
  123647359: cytochrome c [K08738]
  123650585: cytochrome c [K08738]
  RALBP1 (123621506): ralA-binding protein 1 isoform X1 [K08773]
  TGFA (123637024): protransforming growth factor alpha isoform X1 [K08774]
  BRCA2 (123648995): breast cancer type 2 susceptibility protein [K08775]
  DAPK2 (123630889): death-associated protein kinase 2 isoform X1 [K08803; EC 2.7.11.1]
  DAPK3 (123633785): death-associated protein kinase 3 [K08803; EC 2.7.11.1]
  DAPK1 (123646600): death-associated protein kinase 1 isoform X1 [K08803; EC 2.7.11.1]
  PIM2 (123628375): serine/threonine-protein kinase pim-2 [K08806; EC 2.7.11.1]
  ARAF (123628637): serine/threonine-protein kinase A-Raf isoform X1 [K08845; EC 2.7.11.1]
  BCR (123625697): breakpoint cluster region protein [K08878; EC 2.7.11.1]
  CEBPA (123624269): CCAAT/enhancer-binding protein alpha [K09055]
  HEY2 (123633232): hairy/enhancer-of-split related with YRPW motif protein 2 [K09091]
  HEYL (123635714): hairy/enhancer-of-split related with YRPW motif-like protein [K09091]
  HEY1 (123644541): hairy/enhancer-of-split related with YRPW motif protein 1 isoform X1 [K09091]
  EPAS1 (123636880): endothelial PAS domain-containing protein 1 isoform X1 [K09095]
  ARNT (123633914): aryl hydrocarbon receptor nuclear translocator isoform X1 [K09097]
  NCOA1 (123636668): nuclear receptor coactivator 1 isoform X1 [K09101; EC 2.3.1.48]
  CCDC6 (123650206): coiled-coil domain-containing protein 6 [K09288]
  NCOA4 (123649797): nuclear receptor coactivator 4 [K09289]
  TPM3 (123634014): tropomyosin alpha-3 chain isoform X1 [K09290]
  TPR (123626925): nucleoprotein TPR isoform X1 [K09291]
  TFG (123630593): protein TFG [K09292]
  PAX8 (123637163): paired box protein Pax-8 isoform X1 [K09293]
  NKX3-1 (123626349): homeobox protein Nkx-3.1 [K09348]
  E2F2 (123634427): transcription factor E2F2 isoform X1 [K09389]
  SPI1 (123642675): transcription factor PU.1 isoform X1 [K09438]
  MITF (123623010): microphthalmia-associated transcription factor isoform X1 [K09455]
  HSP90B1 (123639365): endoplasmin [K09487]
  EGLN2 (123624299): prolyl hydroxylase EGLN2 isoform X1 [K09592; EC 1.14.11.29]
  EGLN1 (123627448): egl nine homolog 1 isoform X1 [K09592; EC 1.14.11.29]
  EGLN3 (123650266): prolyl hydroxylase EGLN3 [K09592; EC 1.14.11.29]
  AGT (123627605): LOW QUALITY PROTEIN: angiotensinogen [K09821]
  TRAF4 (123620262): TNF receptor-associated factor 4 isoform X1 [K09848]
  TRAF5 (123627059): TNF receptor-associated factor 5 isoform X1 [K09849]
  RASSF1 (123623239): ras association domain-containing protein 1 isoform X1 [K09850]
  CXCL8 (123624520): interleukin-8 [K10030]
  CXCL12 (123649875): stromal cell-derived factor 1 isoform X1 [K10031]
  RUNX1T1 (123645249): CBFA2/RNUX1 translocation partner 1 [K10053]
  PML (123624147): protein PML isoform X1 [K10054; EC 2.3.2.-]
  ZBTB16 (123641652): zinc finger and BTB domain-containing protein 16 [K10055]
  JUP (123620935): LOW QUALITY PROTEIN: junction plakoglobin [K10056]
  PMAIP1 (123621605): phorbol-12-myristate-13-acetate-induced protein 1 [K10131]
  BBC3 (123623903): bcl-2-binding component 3 isoform X1 [K10132]
  DDB2 (123642672): DNA damage-binding protein 2 isoform X1 [K10140]
  CCND2 (123640152): G1/S-specific cyclin-D2 [K10151]
  CCND3 (123631868): G1/S-specific cyclin-D3 isoform X1 [K10152]
  KEAP1 (123634265): kelch-like ECH-associated protein 1 [K10456]
  ZBTB17 (123635949): zinc finger and BTB domain-containing protein 17 isoform X1 [K10500]
  PTCH2 (123634219): protein patched homolog 2 isoform X1 [K11101]
  TERT (123648234): telomerase reverse transcriptase [K11126; EC 2.7.7.49]
  JAK1 (123635562): tyrosine-protein kinase JAK1 [K11217; EC 2.7.10.2]
  JAK3 (123639564): tyrosine-protein kinase JAK3 isoform X1 [K11218; EC 2.7.10.2]
  STAT1 (123643619): signal transducer and activator of transcription 1-alpha/beta [K11220]
  STAT2 (123639648): signal transducer and activator of transcription 2 [K11221]
  STAT4 (123643618): signal transducer and activator of transcription 4 [K11222]
  123620959: signal transducer and activator of transcription 5A [K11223]
  STAT5B (123620957): signal transducer and activator of transcription 5B isoform X1 [K11224]
  STAT6 (123639619): signal transducer and activator of transcription 6 isoform X1 [K11225]
  NCOA3 (123622298): nuclear receptor coactivator 3 isoform X1 [K11256; EC 2.3.1.48]
  PTGS2 (123626853): prostaglandin G/H synthase 2 [K11987; EC 1.14.99.1]
  SHH (123647279): sonic hedgehog protein [K11988]
  ARHGEF1 (123624056): rho guanine nucleotide exchange factor 1 isoform X1 [K12330]
  ARHGEF11 (123634124): rho guanine nucleotide exchange factor 11 isoform X1 [K12331]
  RASGRP2 (123641412): RAS guanyl-releasing protein 2 isoform X1 [K12361]
  RASGRP3 (123636786): ras guanyl-releasing protein 3 isoform X1 [K12362]
  RASGRP4 (123624374): RAS guanyl-releasing protein 4 [K12363]
  NOS2 (123620296): nitric oxide synthase, inducible [K13241; EC 1.14.13.39]
  TGFB1 (123624079): transforming growth factor beta-1 proprotein isoform X1 [K13375]
  TGFB2 (123626839): transforming growth factor beta-2 proprotein isoform X1 [K13376]
  TGFB3 (123646462): transforming growth factor beta-3 proprotein isoform X1 [K13377]
  IGF2 (123642914): insulin-like growth factor II isoform X1 [K13769]
  BAK1 (123632819): bcl-2 homologous antagonist/killer [K14021]
  EML4 (123636839): echinoderm microtubule-associated protein-like 4 [K15420]
  ARNT2 (123644935): aryl hydrocarbon receptor nuclear translocator 2 isoform X1 [K15589]
  BIRC2 (123641896): baculoviral IAP repeat-containing protein 2 [K16060]
  BIRC3 (123641897): baculoviral IAP repeat-containing protein 3 [K16060]
  BIRC7 (123622768): baculoviral IAP repeat-containing protein 7 isoform X1 [K16061]
  BCL2L11 (123637184): bcl-2-like protein 11 isoform X1 [K16341]
  EDN1 (123638261): endothelin-1 [K16366]
  GLI1 (123639607): zinc finger protein GLI1 [K16797]
  GLI2 (123643586): zinc finger protein GLI2 [K16798]
  VEGFB (123641432): vascular endothelial growth factor B isoform X1 [K16858]
  PGF (123646604): placenta growth factor isoform X1 [K16859]
  PDGFB (123639237): platelet-derived growth factor subunit B isoform X1 [K17386]
  ROCK2 (123636599): rho-associated protein kinase 2 isoform X1 [K17388; EC 2.7.11.39]
  E2F1 (123622430): transcription factor E2F1 isoform X1 [K17454]
  FGF1 (123637917): fibroblast growth factor 1 [K18496]
  FGF2 (123638827): LOW QUALITY PROTEIN: fibroblast growth factor 2 [K18497]
  KIF7 (123645146): kinesin-like protein KIF7 isoform X1 [K18806]
  PLEKHG5 (123634543): pleckstrin homology domain-containing family G member 5 [K19464]
  PRKCB (123632490): protein kinase C beta type isoform X1 [K19662; EC 2.7.11.13]
  PRKCG (123624654): LOW QUALITY PROTEIN: protein kinase C gamma type [K19663; EC 2.7.11.13]
  NOTCH2 (123633857): Notch 2 [K20994]
  NOTCH3 (123636831): Notch 3 [K20995]
  NOTCH4 (123631785): Notch 4 [K20996]
  BMP2 (123622305): bone morphogenetic protein 2 [K21283]
  JAG2 (123643662): jagged-2 [K21635]
  TXNRD3 (123625735): thioredoxin reductase 3 isoform X1 [K22182; EC 1.8.1.9]
  TXNRD2 (123626256): thioredoxin reductase 2, mitochondrial [K22182; EC 1.8.1.9]
  TXNRD1 (123639356): thioredoxin reductase 1, cytoplasmic [K22182; EC 1.8.1.9]
  FGF23 (123640148): fibroblast growth factor 23 [K22428]
  FGF21 (123623856): fibroblast growth factor 21 [K22429]
  FGF19 (123642172): fibroblast growth factor 19 [K22603]
  SMAD3 (123631693): mothers against decapentaplegic homolog 3 isoform X1 [K23605]
  123642835: glutathione S-transferase P [K23790; EC 2.5.1.18]
  123642836: glutathione S-transferase P-like [K23790; EC 2.5.1.18]
